Cell wall organisation > pectin > xylogalacturonan > biosynthesis > xylogalacturonan xylosyltransferase
Panicum hallii, MapMan bin assignment (PLAZA 5.0)

Identifier: 21.3.4.1.1
Parent bin: Cell wall organisation > pectin > xylogalacturonan > biosynthesis

Genes assigned to this bin (2):
- Pahal.1G305300
- Pahal.2G059900
